# Other glycan degradation - Agromyces archimandritae
KEGG pathway aarc00511
Organism: Agromyces archimandritae (Prokaryotes > Bacteria > Actinomycetota > Agromyces)
Derived from the reference map by orthology, which does not show that the pathway is active here.
Class: Metabolism > Glycan biosynthesis and metabolism

[Genes]
* G127AT_09635: family 20 glycosylhydrolase [K12373; EC 3.2.1.52]
* G127AT_13150: alpha-mannosidase [K01191; EC 3.2.1.24]
